A KEGG organism pathway
Organism: Chryseobacterium rhizoplanae (Prokaryotes > Bacteria > Bacteroidota > Chryseobacterium)
Derived from the reference map by orthology, which does not show that the pathway is active here.

Reactions
- L-Tyrosine => L-Tyrosyl-tRNA(Tyr). ATP + L-Tyrosine + tRNA(Tyr) <=> AMP + Diphosphate + L-Tyrosyl-tRNA(Tyr) (R02918, EC 6.1.1.1). Catalysed by tyrosyl-tRNA synthetase: tyrS (KB553_10730), tyrS (KB553_21690).
- L-Alanine => L-Alanyl-tRNA. ATP + L-Alanine + tRNA(Ala) <=> AMP + Diphosphate + L-Alanyl-tRNA (R03038, EC 6.1.1.7). Catalysed by alanyl-tRNA synthetase: alaS (KB553_22525).
- L-Arginine => L-Arginyl-tRNA(Arg). ATP + L-Arginine + tRNA(Arg) <=> AMP + Diphosphate + L-Arginyl-tRNA(Arg) (R03646, EC 6.1.1.19). Catalysed by arginyl-tRNA synthetase: argS (KB553_11985).
- L-Asparagine => L-Asparaginyl-tRNA(Asn). ATP + L-Asparagine + tRNA(Asn) <=> AMP + Diphosphate + L-Asparaginyl-tRNA(Asn) (R03648, EC 6.1.1.22). Catalysed by asparaginyl-tRNA synthetase: asnS (KB553_10585).
- L-Cysteine => L-Cysteinyl-tRNA(Cys). ATP + L-Cysteine + tRNA(Cys) <=> AMP + Diphosphate + L-Cysteinyl-tRNA(Cys) (R03650, EC 6.1.1.16). Catalysed by cysteinyl-tRNA synthetase: cysS (KB553_18480).
- L-Glutamate => L-Glutamyl-tRNA(Gln). ATP + L-Glutamate + tRNA(Gln) <=> AMP + Diphosphate + L-Glutamyl-tRNA(Gln) (R03651, EC 6.1.1.24). Catalysed by nondiscriminating glutamyl-tRNA synthetase: gltX (KB553_13145).
- L-Glutamine => Glutaminyl-tRNA. ATP + L-Glutamine + tRNA(Gln) <=> AMP + Diphosphate + Glutaminyl-tRNA (R03652, EC 6.1.1.18). Catalysed by glutaminyl-tRNA synthetase: KB553_08265.
- Glycine => Glycyl-tRNA(Gly). ATP + Glycine + tRNA(Gly) <=> AMP + Diphosphate + Glycyl-tRNA(Gly) (R03654, EC 6.1.1.14). Catalysed by glycyl-tRNA synthetase: KB553_16920.
- L-Histidine => L-Histidyl-tRNA(His). ATP + L-Histidine + tRNA(His) <=> AMP + Diphosphate + L-Histidyl-tRNA(His) (R03655, EC 6.1.1.21). Catalysed by histidyl-tRNA synthetase: hisS (KB553_04920).
- L-Isoleucine => L-Isoleucyl-tRNA(Ile). ATP + L-Isoleucine + tRNA(Ile) <=> AMP + Diphosphate + L-Isoleucyl-tRNA(Ile) (R03656, EC 6.1.1.5). Catalysed by isoleucyl-tRNA synthetase: ileS (KB553_13795).
- L-Leucine => L-Leucyl-tRNA. ATP + L-Leucine + tRNA(Leu) <=> AMP + Diphosphate + L-Leucyl-tRNA (R03657, EC 6.1.1.4). Catalysed by leucyl-tRNA synthetase: leuS (KB553_12950).
- L-Lysine => L-Lysyl-tRNA. ATP + L-Lysine + tRNA(Lys) <=> AMP + Diphosphate + L-Lysyl-tRNA (R03658, EC 6.1.1.6). Catalysed by lysyl-tRNA synthetase, class II: lysS (KB553_23215).
- L-Methionine => L-Methionyl-tRNA. ATP + L-Methionine + tRNA(Met) <=> AMP + Diphosphate + L-Methionyl-tRNA (R03659, EC 6.1.1.10). Catalysed by methionyl-tRNA synthetase: metG (KB553_00085).
- L-Methionyl-tRNA + 10-Formyltetrahydrofolate <=> Tetrahydrofolate + N-Formylmethionyl-tRNA (R03940, EC 2.1.2.9). Catalysed by methionyl-tRNA formyltransferase: fmt (KB553_11290), KB553_08950.
- L-Phenylalanine => L-Phenylalanyl-tRNA(Phe). ATP + L-Phenylalanine + tRNA(Phe) <=> AMP + Diphosphate + L-Phenylalanyl-tRNA(Phe) (R03660, EC 6.1.1.20). Catalysed by phenylalanyl-tRNA synthetase alpha chain: pheS (KB553_20700); phenylalanyl-tRNA synthetase beta chain: pheT (KB553_06060).
- L-Proline => L-Prolyl-tRNA(Pro). ATP + L-Proline + tRNA(Pro) <=> AMP + Diphosphate + L-Prolyl-tRNA(Pro) (R03661, EC 6.1.1.15). Catalysed by prolyl-tRNA synthetase: proS (KB553_22620).
- L-Serine => L-Seryl-tRNA(Ser). ATP + L-Serine + tRNA(Ser) <=> AMP + Diphosphate + L-Seryl-tRNA(Ser) (R03662, EC 6.1.1.11). Catalysed by seryl-tRNA synthetase: serS (KB553_14075).
- L-Threonine => L-Threonyl-tRNA(Thr). ATP + L-Threonine + tRNA(Thr) <=> AMP + Diphosphate + L-Threonyl-tRNA(Thr) (R03663, EC 6.1.1.3). Catalysed by threonyl-tRNA synthetase: thrS (KB553_03315).
- L-Tryptophan => L-Tryptophanyl-tRNA(Trp). ATP + L-Tryptophan + tRNA(Trp) <=> AMP + Diphosphate + L-Tryptophanyl-tRNA(Trp) (R03664, EC 6.1.1.2). Catalysed by tryptophanyl-tRNA synthetase: trpS (KB553_13825).
- L-Valine => L-Valyl-tRNA(Val). ATP + L-Valine + tRNA(Val) <=> AMP + Diphosphate + L-Valyl-tRNA(Val) (R03665, EC 6.1.1.9). Catalysed by valyl-tRNA synthetase: KB553_10545.
- L-Aspartate => L-Aspartyl-tRNA(Asp). tRNA(Asp) + L-Aspartate + ATP <=> L-Aspartyl-tRNA(Asp) + Diphosphate + AMP (R05577, EC 6.1.1.12). Catalysed by aspartyl-tRNA synthetase: aspS (KB553_12820).
- L-Glutamate => L-Glutamyl-tRNA(Glu). tRNA(Glu) + L-Glutamate + ATP <=> L-Glutamyl-tRNA(Glu) + Diphosphate + AMP (R05578, EC 6.1.1.17, 6.1.1.24). Catalysed by glutamyl-tRNA synthetase: gltX.
- L-Serine => L-Seryl-tRNA(Sec). ATP + L-Serine + tRNA(Sec) <=> AMP + Diphosphate + L-Seryl-tRNA(Sec) (R08218, EC 6.1.1.11). Catalysed by seryl-tRNA synthetase: serS.

Other genes on the map
- KB553_03130: tRNA-Ala [K14218]
- KB553_18575: tRNA-Ala [K14218]
- KB553_18495: tRNA-Ala [K14218]
- KB553_13485: tRNA-Ala [K14218]
- KB553_18520: tRNA-Ala [K14218]
- KB553_18545: tRNA-Ala [K14218]
- KB553_21180: tRNA-Ala [K14218]
- KB553_19275: tRNA-Ala [K14218]
- KB553_14620: tRNA-Ala [K14218]
- KB553_05695: tRNA-Arg [K14219]
- KB553_06320: tRNA-Arg [K14219]
- KB553_21375: tRNA-Arg [K14219]
- KB553_21320: tRNA-Arg [K14219]
- KB553_02765: tRNA-Arg [K14219]
- KB553_19880: tRNA-Arg [K14219]
- KB553_21310: tRNA-Arg [K14219]
- KB553_19900: tRNA-Asn [K14220]
- KB553_14475: tRNA-Asn [K14220]
- KB553_14595: tRNA-Asn [K14220]
- KB553_19885: tRNA-Asp [K14221]
- KB553_21615: tRNA-Asp [K14221]
- KB553_21620: tRNA-Asp [K14221]
- KB553_21625: tRNA-Asp [K14221]
- KB553_21610: tRNA-Asp [K14221]
- KB553_21605: tRNA-Asp [K14221]
- KB553_11475: tRNA-Cys [K14222]
- KB553_19920: tRNA-Gln [K14223]
- KB553_11050: tRNA-Gln [K14223]
- KB553_11885: tRNA-Gln [K14223]
- KB553_17830: tRNA-Glu [K14224]
- KB553_17835: tRNA-Glu [K14224]
- KB553_17840: tRNA-Glu [K14224]
- KB553_17855: tRNA-Glu [K14224]
- KB553_15080: tRNA-Gly [K14225]
- KB553_12515: tRNA-Gly [K14225]
- KB553_12500: tRNA-Gly [K14225]
- KB553_19865: tRNA-His [K14226]
- KB553_12905: tRNA-His [K14226]
- KB553_18490: tRNA-Ile [K14227]
- KB553_13490: tRNA-Ile [K14227]
- KB553_19870: tRNA-Ile [K14227]
- KB553_18570: tRNA-Ile [K14227]
- KB553_18515: tRNA-Ile [K14227]
- KB553_14625: tRNA-Ile [K14227]
- KB553_18540: tRNA-Ile [K14227]
- KB553_21175: tRNA-Ile [K14227]
- KB553_19270: tRNA-Ile [K14227]
- KB553_15070: tRNA-Leu [K14228]
- KB553_19895: tRNA-Leu [K14228]
- KB553_22085: tRNA-Leu [K14228]
- KB553_15065: tRNA-Leu [K14228]
- KB553_15075: tRNA-Leu [K14228]
- KB553_15085: tRNA-Leu [K14228]
- KB553_20285: tRNA-Leu [K14228]
- KB553_01245: tRNA-Lys [K14229]
- KB553_01250: tRNA-Lys [K14229]
- KB553_01265: tRNA-Lys [K14229]
- KB553_10660: tRNA-Lys [K14229]
- KB553_01240: tRNA-Lys [K14229]
- KB553_20280: tRNA-Lys [K14229]
- KB553_20290: tRNA-Lys [K14229]
- KB553_19875: tRNA-Lys [K14229]
- KB553_05215: tRNA-Met [K14230]
- KB553_05225: tRNA-Met [K14230]
- KB553_05235: tRNA-Met [K14230]
- KB553_19780: tRNA-Ile [K14230]
- KB553_19075: tRNA-Met [K14230]
- KB553_05220: tRNA-Met [K14230]
- KB553_05230: tRNA-Met [K14230]
- KB553_05240: tRNA-Met [K14230]
- KB553_19070: tRNA-Met [K14230]
- KB553_08300: tRNA-Phe [K14231]
- KB553_08395: tRNA-Phe [K14231]
- KB553_08390: tRNA-Phe [K14231]
- KB553_21315: tRNA-Pro [K14232]
- KB553_21325: tRNA-Pro [K14232]
- KB553_21380: tRNA-Pro [K14232]
- KB553_01075: tRNA-Ser [K14233]
- KB553_21385: tRNA-Ser [K14233]
- KB553_20530: tRNA-Ser [K14233]
- KB553_01720: tRNA-Ser [K14233]
- KB553_12525: tRNA-Thr [K14234]
- KB553_12495: tRNA-Thr [K14234]
- KB553_12510: tRNA-Thr [K14234]
- KB553_12460: tRNA-Trp [K14235]
- KB553_12520: tRNA-Tyr [K14236]
- KB553_12505: tRNA-Tyr [K14236]
- KB553_15960: tRNA-Val [K14237]
- KB553_15965: tRNA-Val [K14237]
- KB553_15970: tRNA-Val [K14237]

The pathway described above: Aminoacyl-tRNA biosynthesis - Chryseobacterium rhizoplanae
KEGG pathway crhi00970
Class: Genetic Information Processing > Translation
